# Photosynthesis > photophosphorylation > chlororespiration > NADH dehydrogenase-like (NDH) complex > electron donor-binding subcomplex E

Organism: Beta vulgaris
Source: MapMan bin assignment (PLAZA 5.0)

Photosynthesis > photophosphorylation > chlororespiration > NADH dehydrogenase-like (NDH) complex > electron donor-binding subcomplex E > component NdhS (1):
EL10Ac5g12919

Photosynthesis > photophosphorylation > chlororespiration > NADH dehydrogenase-like (NDH) complex > electron donor-binding subcomplex E > component NdhT (1):
EL10Ac1g00101

Photosynthesis > photophosphorylation > chlororespiration > NADH dehydrogenase-like (NDH) complex > electron donor-binding subcomplex E > component NdhU (1):
EL10Ac2g03792

Photosynthesis > photophosphorylation > chlororespiration > NADH dehydrogenase-like (NDH) complex > electron donor-binding subcomplex E > component NdhV (1):
EL10Ac5g10566

Identifier: 1.1.8.1.5
Parent bin: Photosynthesis > photophosphorylation > chlororespiration > NADH dehydrogenase-like (NDH) complex
Child terms with annotated genes: Photosynthesis > photophosphorylation > chlororespiration > NADH dehydrogenase-like (NDH) complex > electron donor-binding subcomplex E > component NdhS (1); Photosynthesis > photophosphorylation > chlororespiration > NADH dehydrogenase-like (NDH) complex > electron donor-binding subcomplex E > component NdhT (1); Photosynthesis > photophosphorylation > chlororespiration > NADH dehydrogenase-like (NDH) complex > electron donor-binding subcomplex E > component NdhU (1); Photosynthesis > photophosphorylation > chlororespiration > NADH dehydrogenase-like (NDH) complex > electron donor-binding subcomplex E > component NdhV (1)
